Zeatin biosynthesis in Advenella kashmirensis (strain DSM 17095 / LMG 22695 / WT001)
Subsystem of Path2Models BMID000000142656, a genome-scale metabolic model of Advenella kashmirensis (strain DSM 17095 / LMG 22695 / WT001). It holds 1 reaction and 1 gene.
The model assigns no subsystems; reactions are grouped by the KEGG pathway of their KEGG reaction, so a group may be only a fragment of its pathway. Arrows are two-way because the pipeline did not curate directions.

1. delta2-isopentenyl-diphosphate:tRNA isopentenyltransferase, EC 2.5.1.75, 2.5.1.8
   Dimethylallyl diphosphate + polynucleotide <-> diphosphate(3-) + tRNA containing 6-isopentenyladenosine  (intracellular)
   Genes: TKWG_08310
   KEGG R01122